MapMan bin: Cell cycle organisation > DNA replication > elongation > DNA polymerase alpha complex > catalytic component POLA1
Species: Lupinus albus
Database: MapMan bin assignment (PLAZA 5.0)
Identifier: 13.2.3.1.1
Parent bin: Cell cycle organisation > DNA replication > elongation > DNA polymerase alpha complex

Genes assigned to this bin (1):
- Lalb_Chr09g0323231
